One subsystem of Lelliottia_amnigena_S30_bc30_testmultiplegenomes (TheMEMOLab/SalmonMicrobialGenomeAtlas_SMGA), a genome-scale metabolic model of Lelliottia amnigena: 10 reactions and 22 genes.
The model file names no subsystems; reactions are grouped by the subsystem or pathway that their identifiers have in BiGG, VMH, KEGG or MetaCyc, so a group may be only a fragment of its pathway.

reaction | equation | compartment | EC | gene rule | PMID
hydrogen peroxide hydrogen peroxide oxidoreductase | 2 H2O + O2 → 2 Hydrogen peroxide | cytosol | 1.11.1.21, 1.11.1.6 | Lelliottia_amnigena_S30_bc30__testmultiplegenomes.RAST.CDS.2273 or Lelliottia_amnigena_S30_bc30__testmultiplegenomes.RAST.CDS.362 | -
4 hydroxy 2 oxoglutarate glyoxylate lyase pyruvate forming | 4 Hydroxy 2 oxoglutarate ⇌ Pyruvate + Glyoxylate | cytosol | 4.1.3.16, 4.1.3.42 | Lelliottia_amnigena_S30_bc30__testmultiplegenomes.RAST.CDS.4121 and Lelliottia_amnigena_S30_bc30__testmultiplegenomes.RAST.CDS.4121 | -
Glycolate NAD plus oxidoreductase | H+ + NADH + Glyoxylate → NAD+ + Glycolate | cytosol | 1.1.1.26, 1.1.1.29, 1.1.99.14 | Lelliottia_amnigena_S30_bc30__testmultiplegenomes.RAST.CDS.550 | -
isocitrate glyoxylate lyase succinate forming | Isocitrate → Succinate + Glyoxylate | cytosol | 4.1.3.1 | Lelliottia_amnigena_S30_bc30__testmultiplegenomes.RAST.CDS.1878 | -
10 Formyltetrahydrofolate amidohydrolase | H2O + 10-Formyltetrahydrofolate → H+ + Formate + 5,6,7,8-Tetrahydrofolate | cytosol | 3.5.1.10 | Lelliottia_amnigena_S30_bc30__testmultiplegenomes.RAST.CDS.4239 | -
Formate NAD plus oxidoreductase | NAD+ + Formate → CO2 + NADH | cytosol | 1.17.1.9, 1.2.1.2 | (Lelliottia_amnigena_S30_bc30__testmultiplegenomes.RAST.CDS.4519 or Lelliottia_amnigena_S30_bc30__testmultiplegenomes.RAST.CDS.297) or Lelliottia_amnigena_S30_bc30__testmultiplegenomes.RAST.CDS.2211 or (Lelliottia_amnigena_S30_bc30__testmultiplegenomes.RAST.CDS.4516 or Lelliottia_amnigena_S30_bc30__testmultiplegenomes.RAST.CDS.4517) or Lelliottia_amnigena_S30_bc30__testmultiplegenomes.RAST.CDS.4198 or (Lelliottia_amnigena_S30_bc30__testmultiplegenomes.RAST.CDS.299 or Lelliottia_amnigena_S30_bc30__testmultiplegenomes.RAST.CDS.2214 or Lelliottia_amnigena_S30_bc30__testmultiplegenomes.RAST.CDS.2213 or Lelliottia_amnigena_S30_bc30__testmultiplegenomes.RAST.CDS.300) or (Lelliottia_amnigena_S30_bc30__testmultiplegenomes.RAST.CDS.298 or Lelliottia_amnigena_S30_bc30__testmultiplegenomes.RAST.CDS.4518) or Lelliottia_amnigena_S30_bc30__testmultiplegenomes.RAST.CDS.2212 | -
glycolaldehyde NAD plus oxidoreductase | H2O + NAD+ + Glycolaldehyde → 2 H+ + NADH + Glycolate | cytosol | 1.2.1.21 | Lelliottia_amnigena_S30_bc30__testmultiplegenomes.RAST.CDS.4721 | -
2 Phosphoglycolate phosphohydrolase | H2O + 2-Phosphoglycolate → Phosphate + Glycolate | cytosol | 3.1.3.18 | Lelliottia_amnigena_S30_bc30__testmultiplegenomes.RAST.CDS.2540 | -
Glycerate NAD plus oxidoreductase | NAD+ + glyc_R ⇌ H+ + NADH + 2-Hydroxy-3-oxopropanoate | cytosol | 1.1.1.60 | Lelliottia_amnigena_S30_bc30__testmultiplegenomes.RAST.CDS.2793 | -
Glycerate NADP plus oxidoreductase | NADP+ + glyc_R ⇌ H+ + NADPH + 2-Hydroxy-3-oxopropanoate | cytosol | 1.1.1.60 | Lelliottia_amnigena_S30_bc30__testmultiplegenomes.RAST.CDS.2793 | -

Genes: Lelliottia_amnigena_S30_bc30__testmultiplegenomes.RAST.CDS.2273, Lelliottia_amnigena_S30_bc30__testmultiplegenomes.RAST.CDS.362, Lelliottia_amnigena_S30_bc30__testmultiplegenomes.RAST.CDS.4121, Lelliottia_amnigena_S30_bc30__testmultiplegenomes.RAST.CDS.1878, Lelliottia_amnigena_S30_bc30__testmultiplegenomes.RAST.CDS.4519, Lelliottia_amnigena_S30_bc30__testmultiplegenomes.RAST.CDS.297, Lelliottia_amnigena_S30_bc30__testmultiplegenomes.RAST.CDS.2211, Lelliottia_amnigena_S30_bc30__testmultiplegenomes.RAST.CDS.4516, Lelliottia_amnigena_S30_bc30__testmultiplegenomes.RAST.CDS.4517, Lelliottia_amnigena_S30_bc30__testmultiplegenomes.RAST.CDS.4198, Lelliottia_amnigena_S30_bc30__testmultiplegenomes.RAST.CDS.299, Lelliottia_amnigena_S30_bc30__testmultiplegenomes.RAST.CDS.2214, Lelliottia_amnigena_S30_bc30__testmultiplegenomes.RAST.CDS.2213, Lelliottia_amnigena_S30_bc30__testmultiplegenomes.RAST.CDS.300, Lelliottia_amnigena_S30_bc30__testmultiplegenomes.RAST.CDS.298, Lelliottia_amnigena_S30_bc30__testmultiplegenomes.RAST.CDS.4518, Lelliottia_amnigena_S30_bc30__testmultiplegenomes.RAST.CDS.2212, Lelliottia_amnigena_S30_bc30__testmultiplegenomes.RAST.CDS.550, Lelliottia_amnigena_S30_bc30__testmultiplegenomes.RAST.CDS.4239, Lelliottia_amnigena_S30_bc30__testmultiplegenomes.RAST.CDS.4721, Lelliottia_amnigena_S30_bc30__testmultiplegenomes.RAST.CDS.2540, Lelliottia_amnigena_S30_bc30__testmultiplegenomes.RAST.CDS.2793

Subsystem: Glyoxylate and dicarboxylate metabolism